One subsystem of EMBL GEMs Gloeomargarita lithophora Alchichica D10, a genome-scale metabolic model of Gloeomargarita lithophora Alchichica D10: 3 reactions and 3 genes.
The model file names no subsystems; reactions are grouped by the subsystem or pathway that their identifiers have in BiGG, VMH, KEGG or MetaCyc, so a group may be only a fragment of its pathway.

- DCMP + H+ + H2O <-> DUMP + Ammonium in the cytosol. DCMP deaminase (EC 3.5.4.12), encoded by WP_071454998.1.
- CTP + H+ + H2O -> Ammonium + UTP in the cytosol. DCTP deaminase (EC 3.5.4.13), encoded by WP_071454240.1.
- H+ + IDP + Phosphoenolpyruvate -> ITP + Pyruvate in the cytosol. Pyruvate kinase(5) (EC 2.7.1.40), encoded by WP_071453303.1.

Genes: WP_071454998.1, WP_071454240.1, WP_071453303.1

Subsystem: Pyrimidine metabolism